ethylmalonyl-CoA pathway in Cladosiphon okamuranus
Subsystem of cokagem C.okamuranus carotenoid curated, a genome-scale metabolic model of Cladosiphon okamuranus. It holds 3 reactions and 6 genes.

1. acetyl-CoA acetyltransferase
   2 acetyl-CoA ⇌ acetoacetyl-CoA + CoA  (cytosol)
   Genes: (g14099.t1) or (g7984.t1) or (g13201.t1)

2. acetoacetyl-CoA reductase
   acetoacetyl-CoA + NADPH + H+ → NADP+ + (3R)-3-hydroxybutanoyl-CoA  (cytosol)
   Genes: (g5421.t1) or (g10833.t1)

3. crotonyl-CoA hydratase
   (3R)-3-hydroxybutanoyl-CoA ⇌ H2O + crotonyl-CoA  (cytosol)
   Genes: g9620.t1

Genes: g9620.t1, g14099.t1, g7984.t1, g13201.t1, g5421.t1, g10833.t1